Pentose phosphate pathway in senescent cells
Organism: Sus scrofa. WikiPathways WP5043.
This pathway was inferred from Homo sapiens pathway WP5043.gpml (WP5043_r120456) with a 84.0% conversion rate.
Classified as: pentose phosphate pathway

The pentose phosphate pathway is an important route for glucose oxidation. This pathway is divided over 2 different branches; the non-oxidative and the oxidative. The oxidative branch supports the regeneration of reduced NADPH, while converting glucose-6-phosphate into ribulose-5-phosphate and CO2 in an unidirectional way. This branch is also linked to glycolysis at the glucose-6-phosphate level, while the non-oxidative branch is linked to glycolysis in a bidirectional way, depending on the availability of the intermediates glyceraldehyde-3-phosphate and fructose-6-phosphate. This non-oxidative branch converts pentose phosphates into phosphorylated ketones and aldoses (Almeida et al., 2018). During this process, ribose-5-phosphate is produced, which is an important precursor for nucleotide synthesis. The regeneration of the NADPH by the oxidative branch, is regulated by the NADP+/NADPH ratio. When this ratio is lower, due to lower levels of NADPH, the regeneration of NADPH is stimulated in order to maintain the balance (Clement et al., 2019). In case of senescence, OIS heightens this ratio, while proliferative exhaustion-induced senescence lowers this ratio. Furthermore, p53 lowers glycolysis by lowering the level of fructose-2,6-bisphosphate. The PPP is also upregulated due to oxidative stress and by conditions of low stress induced by P53, which is symptomatic of PE-induced senescence (Zhang et al., 2016).  Another study by Wu et al. (2017) showed that one of the rate-limiting enzymes, 6-phosphogluconate dehydrogenase (6PGDH), is upregulated in OIS, due to which the PPP is also upregulated again.

Steps of the pathway (the order is not curated; it follows the arrows of the diagram):
1. [PE-Induced Senescence] stimulates (NADP+, NADPH)
2. [Oncogene Induced Senescence] -| (NADP+, NADPH)
3. [Oncogene Induced Senescence] stimulates G6PD (In senescent cells, an upregulation of this rate-limiting enzyme takes place; Type your comment here; PMID 28467092)
4. G6PD -| TP53 (Upregulated levels of G6PDH correlated with decreased p53 levels and increased PPP activity.)
5. TP53 -| [Glycolysis] (P53 lowers glycolysis by lowering the level of fructose-2,6-biphosphatase, a powerful allosteric modulator of PFK1. As a result the glycolytic intermediates are diverted to either the oxidative or non-oxidative branch of the PPP)
6. [Glycolysis] -> D-Glucose-6-Phosphate
7. [Glycolysis] -> D-Fructose-6-Phosphate (dashed line; Non-oxidative Branch)
8. [Glycolysis] -> D-glyceraldehyde-3-phosphate (dashed line)
9. D-Glucose-6-Phosphate + NADP+ => D-glucono-1,5-lactone-6-phosphate + H+ + NADPH (catalysed by G6PD; stimulated by (NADP+, NADPH) (itself with Lower levels of the NADP+/NADPH ratio upregulate the regenartion of NADPH.); Oxidative Branch)
10. D-glucono-1,5-lactone-6-phosphate => 6-Phospho-D-gluconate (catalysed by PGLS)
11. 6-Phospho-D-gluconate + NADP+ -> D-Ribulose-5-phosphate (RPE) + [CO2] + NADPH + H+ (catalysed by 6-phosphogluconolactonate dehydrogenase; stimulated by NADPH (itself with Lower levels of the NADP+/NADPH ratio upregulate the regenartion of NADPH.))
12. D-Ribulose-5-phosphate (RPE) -> D-Xylulose-5-phosphate (catalysed by Ribulose-phosphate 3-epimerase (RPE))
13. D-Ribulose-5-phosphate (RPE) -> D-Ribose-5-phosphate (catalysed by RPIA)
14. D-Xylulose-5-phosphate -> TKT
15. TKT -> D-glyceraldehyde-3-phosphate
16. TKT -> D-sedoheptulose-7-phosphate
17. D-glyceraldehyde-3-phosphate -> TALDO1
18. TALDO1 -> D-Erythrose-4-phosphate
19. TALDO1 -> D-Fructose-6-Phosphate
20. D-sedoheptulose-7-phosphate -> TALDO1
21. TKT -> D-Xylulose-5-phosphate
22. TKT -> D-Fructose-6-Phosphate
23. TKT -> D-Erythrose-4-phosphate
24. D-Fructose-6-Phosphate -> [Glycolysis] (dashed line)
25. D-Fructose-6-Phosphate -> TKT
26. D-Fructose-6-Phosphate => D-Fructose-6-Phosphate
27. D-glyceraldehyde-3-phosphate -> [Glycolysis] (dashed line)
28. D-glyceraldehyde-3-phosphate -> 2-deoxy-D-ribose-5-phosphate (catalysed by DERA)
29. D-Ribose-5-phosphate => D-ribose-1-phosphate (catalysed by Phosphoglucomutase)
30. D-Ribose-5-phosphate + ATP => 5-phospho-D-ribose-1-pyrophosphoric acid + AMP (catalysed by PRPS1L1)
31. D-Ribose-5-phosphate -> TKT
32. 5-phospho-D-ribose-1-pyrophosphoric acid -> [Purine metabolism] (dashed line)
33. [Purine metabolism] -> D-ribose-1-phosphate (dashed line)
34. [Pyrimidine metabolism] -> 5-phospho-D-ribose-1-pyrophosphoric acid (dashed line)
35. acetaldehyde -> 2-deoxy-D-ribose-5-phosphate

Gene products (9): RPE, TALDO1, TP53, PRPS1L1, G6PD, TKT, DERA, RPIA, PGLS

Small molecules: H+, AMP, NADPH, D-Fructose-6-Phosphate, [CO2], D-Glucose-6-Phosphate, D-sedoheptulose-7-phosphate, acetaldehyde, D-glucono-1,5-lactone-6-phosphate, D-Erythrose-4-phosphate, NADP+, D-Ribose-5-phosphate, 5-phospho-D-ribose-1-pyrophosphoric acid, D-glyceraldehyde-3-phosphate, D-Xylulose-5-phosphate, 2-deoxy-D-ribose-5-phosphate, D-ribose-1-phosphate, 6-Phospho-D-gluconate, ATP

Linked pathways: PE-Induced Senescence; Oncogene Induced Senescence; Pyrimidine metabolism; Purine metabolism; Glycolysis
References:
- Wu M et al. (2017) Metabolomics-Proteomics Combined Approach Identifies Differential Metabolism-Associated Molecular Events between Senescence and Apoptosis. J Proteome Res. PMID 28467092
- Zhang ZZ et al. (2016) Glutathione Depletion, Pentose Phosphate Pathway Activation, and Hemolysis in Erythrocytes Protecting Cancer Cells from Vitamin C-induced Oxidative Stress. J Biol Chem. PMID 27660392
- Clement J et al. (2019) The Plasma NAD+Metabolome Is Dysregulated in "Normal" Aging. Rejuvenation Res. PMID 30124109
- Birgit Veldman (2020) Metabolic hallmarks of cellular senescence: highlighting the role of intracellular pathways in various senescent phenotypes .
- Ana S. Almeide et al. (2018) Improvement of neuronal differentiation by carbon monoxide: Role of pentose phosphate pathway Elsevier.